Pectin degradation in Streptomyces adustus

Class: Glycan metabolism. Proteins placed by automatic annotation (unreviewed entries).

Sub-pathway: 2-dehydro-3-deoxy-D-gluconate from pectin
Step 1 of 5: pectinesterase (EC 3.1.1.11). Genes: FNH09_28230 (A0A5N8VIU1), FNH09_28225 (A0A5N8VLM8)
  [(1->4)-alpha-D-galacturonosyl methyl ester](n) + n H2O = [(1->4)-alpha-D-galacturonosyl](n) + n methanol + n H(+) [RHEA:22380]
